EMBL GEMs Mycobacterium iranicum DSM 45541: Membrane Metabolism
Organism: Mycobacterium iranicum DSM 45541
19 reactions and 9 genes.
The model file names no subsystems; reactions are grouped by the subsystem or pathway that their identifiers have in BiGG, VMH, KEGG or MetaCyc, so a group may be only a fragment of its pathway.

1. FASm220
   3 H+ + (S)-Methylmalonyl-CoA + 2 Nicotinamide adenine dinucleotide phosphate - reduced + Arachidic acid → CO2 + Coenzyme A + H2O + 2 Nicotinamide adenine dinucleotide phosphate + Methyl behenic acid  (cytosol)
   Genes: WP_085175770.1

2. FASm240
   3 H+ + (S)-Methylmalonyl-CoA + 2 Nicotinamide adenine dinucleotide phosphate - reduced + Methyl behenic acid → CO2 + Coenzyme A + H2O + 2 Nicotinamide adenine dinucleotide phosphate + Dimethyl lignoceric acid  (cytosol)
   Genes: WP_085175770.1

3. FASm260
   3 H+ + (S)-Methylmalonyl-CoA + 2 Nicotinamide adenine dinucleotide phosphate - reduced + Dimethyl lignoceric acid → CO2 + Coenzyme A + H2O + 2 Nicotinamide adenine dinucleotide phosphate + Tri-methyl hexacosanoate  (cytosol)
   Genes: WP_085175770.1

4. FASm280
   3 H+ + (S)-Methylmalonyl-CoA + 2 Nicotinamide adenine dinucleotide phosphate - reduced + Tri-methyl hexacosanoate → CO2 + Coenzyme A + H2O + 2 Nicotinamide adenine dinucleotide phosphate + Tetra-methyl octacosanoate  (cytosol)
   Genes: WP_085175770.1

5. PDIMAS
   2 H+ + 2 Tetra-methyl octacosanoate + Phthiocerol A → 2 H2O + Phthiocerol dimycocerosate A (Mtb)  (cytosol)
   Genes: WP_081660010.1

6. PPDIMAS
   2 H+ + 2 Tetra-methyl octacosanoate + Phenolphtiocerol → 2 H2O + Phenol phthiocerol dimycocerosate (Mtb)  (cytosol)
   Genes: WP_081660010.1

7. AACPS11
   4-Hydroxybenzoate + Acyl carrier protein + ATP → AMP + Diphosphate + 4-hydroxybenzoyl ACP  (cytosol)

8. FASPHDCA
   24 H+ + 8 Malonyl-[acyl-carrier protein] + 16 Nicotinamide adenine dinucleotide phosphate - reduced + 4-hydroxybenzoyl ACP → 8 Acyl carrier protein + 8 CO2 + 8 H2O + 16 Nicotinamide adenine dinucleotide phosphate + Phenol palmitic acid ACP  (cytosol)

9. ARACHTA
   Acyl carrier protein + Arachidyl coenzyme A ⇌ Coenzyme A + Eicosanoyl-ACP (n-C20:0)  (cytosol)

10. PREPTHS
   14 H+ + 2 Malonyl-CoA + 2 (S)-Methylmalonyl-CoA + 10 Nicotinamide adenine dinucleotide phosphate - reduced + Eicosanoyl-ACP (n-C20:0) → 2 CO2 + 4 Coenzyme A + 5 H2O + 10 Nicotinamide adenine dinucleotide phosphate + Phthiocerol precursor bound ACP  (cytosol)
   Genes: WP_085177976.1 and WP_085177978.1 and WP_085177980.1 and WP_085177981.1 and WP_085178155.1

11. PREPHACPH
   H2O + Phthiocerol precursor bound ACP → Acyl carrier protein + H+ + Phthiocerol precursor  (cytosol)
   Genes: WP_024447004.1

12. PREPTTA
   Acyl carrier protein + Phthiocerol precursor bound coenzyme A ⇌ Coenzyme A + Phthiocerol precursor bound ACP  (cytosol)

13. FACOALPREPH
   ATP + Coenzyme A + Phthiocerol precursor → AMP + Diphosphate + Phthiocerol precursor bound coenzyme A  (cytosol)
   Genes: WP_085177975.1

14. PHTHDLS
   H+ + Phthiocerol precursor → CO2 + Phthiodolone  (cytosol)

15. PHTHS
   S-Adenosyl-L-methionine + Nicotinamide adenine dinucleotide phosphate - reduced + Phthiodolone → S-Adenosyl-L-homocysteine + Nicotinamide adenine dinucleotide phosphate + Phthiocerol A  (cytosol)

16. PREPTHS2
   14 H+ + 2 Malonyl-CoA + 2 (S)-Methylmalonyl-CoA + 10 Nicotinamide adenine dinucleotide phosphate - reduced + Phenol palmitic acid ACP → 2 CO2 + 4 Coenzyme A + 5 H2O + 10 Nicotinamide adenine dinucleotide phosphate + Phenolic phthiocerol precursor bound ACP  (cytosol)
   Genes: WP_085177976.1 and WP_085177978.1 and WP_085177980.1 and WP_085177981.1 and WP_085178155.1

17. PREPPACPH
   H2O + Phenolic phthiocerol precursor bound ACP → Acyl carrier protein + H+ + Phenolic phthiocerol precursor  (cytosol)
   Genes: WP_024447004.1

18. PHTHDLS2
   H+ + Phenolic phthiocerol precursor → CO2 + Phenolic phthiodiolone  (cytosol)

19. PHTHS2
   S-Adenosyl-L-methionine + Nicotinamide adenine dinucleotide phosphate - reduced + Phenolic phthiodiolone → S-Adenosyl-L-homocysteine + Nicotinamide adenine dinucleotide phosphate + Phenolphtiocerol  (cytosol)

Genes: WP_085177975.1, WP_085175770.1, WP_081660010.1, WP_024447004.1, WP_085177976.1, WP_085177978.1, WP_085177980.1, WP_085177981.1, WP_085178155.1